(R)-pantothenate biosynthesis in Formicincola oecophyllae

Class: Cofactor biosynthesis. Proteins placed by automatic annotation (unreviewed entries).

Sub-pathway: (R)-pantoate from 3-methyl-2-oxobutanoate
Step 1 of 2: 3-methyl-2-oxobutanoate hydroxymethyltransferase (EC 2.1.2.11). Genes: panB (E3E12_04425, A0A4Y6UAS6)
  (6R)-5,10-methylene-5,6,7,8-tetrahydrofolate + 3-methyl-2-oxobutanoate + H2O = 2-dehydropantoate + (6S)-5,6,7,8-tetrahydrofolate [RHEA:11824]

Sub-pathway: (R)-pantothenate from (R)-pantoate and beta-alanine
Step 1 of 1: pantoate--beta-alanine ligase (AMP-forming) (EC 6.3.2.1). Genes: panC (E3E12_05905, A0A4Y6UDF1)
  (R)-pantoate + beta-alanine + ATP = (R)-pantothenate + AMP + diphosphate + H(+) [RHEA:10912]
